Pathway: Protein export - Myxococcus fulvus
KEGG pathway mfb03060
Organism: Myxococcus fulvus (Prokaryotes > Bacteria > Myxococcota > Myxococcus)
Derived from the reference map by orthology, which does not show that the pathway is active here.
Class: Genetic Information Processing > Folding, sorting and degradation

The protein export is the active transport of proteins from the cytoplasm to the exterior of the cell, or to the periplasmic compartment in Gram-negative bacteria. The sec dependent pathway is the general protein export system that transports newly synthesized proteins into or across the cell membrane. The translocation channel is formed from a conserved trimeric membrane protein complex, called the Sec61/SecY complex. The twin-arginine translocation (Tat) pathway is another protein transport system that transports folded proteins in bacteria, archaea, and chloroplasts. Many Tat systems comprise three functionally different membrane proteins, TatA, TatB, and TatC, but TatA and TatE seem to have overlapping functions, with TatA having by far the more important role.

## Genes
  MFUL124B02_25075: preprotein translocase subunit SecY [K03076]
  MFUL124B02_19125: preprotein translocase subunit SecE [K03073]
  MFUL124B02_17625: preprotein translocase subunit SecG [K03075]
  MFUL124B02_28285: preprotein translocase subunit SecD [K03072]
  MFUL124B02_28280: preprotein translocase subunit SecF [K03074]
  MFUL124B02_28290: preprotein translocase subunit YajC [K03210]
  MFUL124B02_43275: membrane protein [K03217]
  secA (MFUL124B02_31665): preprotein translocase subunit SecA [K03070; EC 7.4.2.8]
  MFUL124B02_29125: signal recognition particle [K03106; EC 3.6.5.4]
  MFUL124B02_33340: cell division protein FtsY [K03110]
  MFUL124B02_20870: arsenic transporter ATPase [K01551; EC 7.3.2.7, 7.3.-.-]
  MFUL124B02_24060: arsenic transporter ATPase [K01551; EC 7.3.2.7, 7.3.-.-]
  MFUL124B02_33755: hypothetical protein [K03116]
  MFUL124B02_18520: primosome subunit DnaD [K03116]
  MFUL124B02_34350: hypothetical protein [K03117]
  MFUL124B02_34345: preprotein translocase subunit TatC [K03118]
  MFUL124B02_23865: signal peptidase [K03100; EC 3.4.21.89]
  MFUL124B02_23870: signal peptidase [K03100; EC 3.4.21.89]
  MFUL124B02_11060: hypothetical protein [K03100; EC 3.4.21.89]
  MFUL124B02_02160: peptidase A8 [K03101; EC 3.4.23.36]
  MFUL124B02_02165: peptidase A8 [K03101; EC 3.4.23.36]
  MFUL124B02_22625: peptidase S24 [K13280; EC 3.4.21.89]
